# Cell cycle organisation > organellar DNA replication > DNA gyrase complex > subunit B

Organism: Brassica rapa
Source: MapMan bin assignment (PLAZA 5.0)

Genes assigned to this bin (3):
- BraA02t04801Z
- BraA03t09530Z
- BraA05t22675Z

Identifier: 13.5.3.2
Parent bin: Cell cycle organisation > organellar DNA replication > DNA gyrase complex
